# beta-Alanine metabolism - Halomonas profundus
KEGG pathway hpro00410
Organism: Halomonas profundus (Prokaryotes > Bacteria > other Gammaproteobacteria > Halomonas)
Derived from the reference map by orthology, which does not show that the pathway is active here.
Class: Metabolism > Metabolism of other amino acids

Pyrimidine degradation, uracil => beta-alanine, thymine => 3-aminoisobutanoate (module M00046, complete in this genome):
1. Uracil <=> 5,6-Dihydrouracil. 5,6-Dihydrouracil + NAD+ <=> Uracil + NADH + H+ (R00977, EC 1.3.1.1). Catalysed by dihydropyrimidine dehydrogenase (NAD+) subunit PreT: LMS44_19720; dihydropyrimidine dehydrogenase (NAD+) subunit PreA: preA (LMS44_19725).
2. 5,6-Dihydrouracil <=> 3-Ureidopropionate. 5,6-Dihydrouracil + H2O <=> 3-Ureidopropionate (R02269, EC 3.5.2.2). Catalysed by dihydropyrimidinase: hydA (LMS44_19715).
3. 3-Ureidopropionate <=> beta-Alanine. 3-Ureidopropionate + H2O <=> beta-Alanine + CO2 + Ammonia (R00905, EC 3.5.1.6). Catalysed by beta-ureidopropionase: LMS44_19710; beta-ureidopropionase / N-carbamoyl-L-amino-acid hydrolase: LMS44_19935.
4. New starting compound: Thymine => (R)-5,6-Dihydrothymine. (R)-5,6-Dihydrothymine + NAD+ <=> Thymine + NADH + H+ (R11026, EC 1.3.1.1). Catalysed by dihydropyrimidine dehydrogenase (NAD+) subunit PreT: LMS44_19720; dihydropyrimidine dehydrogenase (NAD+) subunit PreA: preA.
5. (R)-5,6-Dihydrothymine => (R)-3-Ureidoisobutyrate. (R)-5,6-Dihydrothymine + H2O <=> (R)-3-Ureidoisobutyrate (R03055, EC 3.5.2.2). Catalysed by dihydropyrimidinase: hydA.
6. (R)-3-Ureidoisobutyrate => (R)-3-Amino-2-methylpropanoate. (R)-3-Ureidoisobutyrate + H2O <=> (R)-3-Amino-2-methylpropanoate + CO2 + Ammonia (R04666, EC 3.5.1.6). Catalysed by beta-ureidopropionase: LMS44_19710; beta-ureidopropionase / N-carbamoyl-L-amino-acid hydrolase: LMS44_19935.

Further reactions:
Propenoyl-CoA <=> 3-Hydroxypropionyl-CoA. 3-Hydroxypropionyl-CoA <=> Propenoyl-CoA + H2O (R03045, EC 4.2.1.17). Catalysed by 3-hydroxyacyl-CoA dehydrogenase / enoyl-CoA hydratase / 3-hydroxybutyryl-CoA epimerase / enoyl-CoA isomerase: fadB (LMS44_14045).
3-Oxopropanoate => Acetyl-CoA. 3-Oxopropanoate + CoA + NAD+ <=> Acetyl-CoA + CO2 + NADH + H+ (R00705, EC 1.2.1.18, 1.2.1.27). Catalysed by malonate-semialdehyde dehydrogenase (acetylating) / methylmalonate-semialdehyde dehydrogenase: LMS44_15890, LMS44_16330, LMS44_19910, LMS44_20485.
3-Oxopropanoate => Acetyl-CoA. 3-Oxopropanoate + CoA + NADP+ <=> Acetyl-CoA + CO2 + NADPH + H+ (R00706, EC 1.2.1.18). Catalysed by malonate-semialdehyde dehydrogenase (acetylating) / methylmalonate-semialdehyde dehydrogenase: LMS44_15890, LMS44_16330, LMS44_19910, LMS44_20485.
3-Oxopropanoate <=> beta-Alanine. L-Alanine + 3-Oxopropanoate <=> Pyruvate + beta-Alanine (R00907, EC 2.6.1.18). Catalysed by beta-alanine--pyruvate transaminase: LMS44_19915.
beta-Alanine <=> 3-Oxopropanoate. beta-Alanine + 2-Oxoglutarate <=> 3-Oxopropanoate + L-Glutamate (R00908, EC 2.6.1.19, 2.6.1.55). Catalysed by 4-aminobutyrate aminotransferase / (S)-3-amino-2-methylpropionate transaminase / 5-aminovalerate transaminase: gabT (LMS44_03395), gabT (LMS44_20035); taurine---2-oxoglutarate transaminase: LMS44_20245.
beta-Alanine => Pantothenate. ATP + (R)-Pantoate + beta-Alanine <=> AMP + Diphosphate + Pantothenate (R02473, EC 6.3.2.1). Catalysed by pantoate--beta-alanine ligase: panC (LMS44_01870).
L-Aspartate => beta-Alanine. L-Aspartate <=> beta-Alanine + CO2 (R00489, EC 4.1.1.11). Catalysed by aspartate 1-decarboxylase: LMS44_01865.
Malonyl-CoA => Acetyl-CoA. Malonyl-CoA <=> Acetyl-CoA + CO2 (R00233, EC 4.1.1.9). Catalysed by malonyl-CoA decarboxylase: LMS44_19510.
3-Aminopropanal => beta-Alanine. 3-Aminopropanal + NAD+ + H2O <=> beta-Alanine + NADH + H+ (R00904, EC 1.2.1.3). Catalysed by aldehyde dehydrogenase (NAD+): LMS44_20275, LMS44_23515.
4-Aminobutyraldehyde => 4-Aminobutanoate. 4-Aminobutyraldehyde + NAD+ + H2O <=> 4-Aminobutanoate + NADH + H+ (R02549, EC 1.2.1.3). Catalysed by aldehyde dehydrogenase (NAD+): LMS44_20275, LMS44_23515.

Modules complete in this genome:
Pyrimidine degradation, uracil => beta-alanine, thymine => 3-aminoisobutanoate (M00046)
